Lipoprotein biosynthesis (signal peptide cleavage) in Rhodoplanes roseus

Class: Protein modification. Proteins placed by automatic annotation (unreviewed entries).

Other members. Genes: lspA (CH341_25370, A0A327KPY8)
